Mureine biosynthesis in Agrobacterium fabrum C58

Genome GCF_000092025.1 (Alphaproteobacteria); 11 of 11 orthologous groups present.

- MurA, UDP-N-acetylglucosamine enolpyruvyl transferase (COG0766; EC 2.5.1.7): ATU_RS02655 (WP_010970968.1, 430 aa)
  phosphoenolpyruvate + UDP-N-acetyl-alpha-D-glucosamine = UDP-N-acetyl-3-O-(1-carboxyvinyl)-alpha-D-glucosamine + phosphate
- MurB, UDP-N-acetylmuramate dehydrogenase (COG0812; 1.3.1.98): ATU_RS10215 (WP_010972051.1, 321 aa)
  UDP-N-acetyl-alpha-D-muramate + NADP(+) = UDP-N-acetyl-3-O-(1-carboxyvinyl)-alpha-D-glucosamine + NADPH + H(+)
- MurC, UDP-N-acetylmuramate-alanine ligase (COG0773; EC 6.3.2.8): ATU_RS10220 (WP_010972052.1, 471 aa)
  UDP-N-acetyl-alpha-D-muramate + L-alanine + ATP = UDP-N-acetyl-alpha-D-muramoyl-L-alanine + ADP + phosphate + H(+)
- MurD, UDP-N-acetylmuramoylalanine-D-glutamate ligase (COG0771; EC 6.3.2.9): ATU_RS10235 (WP_010972055.1, 469 aa)
  UDP-N-acetyl-alpha-D-muramoyl-L-alanine + D-glutamate + ATP = UDP-N-acetyl-alpha-D-muramoyl-L-alanyl-D-glutamate + ADP + phosphate + H(+)
- MurE, UDP-N-acetylmuramyl tripeptide synthase (COG0769; EC 6.3.2.13): ATU_RS10250 (WP_010972057.1, 489 aa)
  UDP-N-acetyl-alpha-D-muramoyl-L-alanyl-D-glutamate + meso-2,6-diaminopimelate + ATP = UDP-N-acetyl-alpha-D-muramoyl-L-alanyl-gamma-D-glutamyl-meso-2,6-diaminopimelate + ADP + phosphate + H(+)
- MurF, UDP-N-acetylmuramyl pentapeptide synthase (COG0770; EC 6.3.2.10): ATU_RS10245 (WP_010972056.1, 477 aa)
  UDP-N-acetyl-alpha-D-muramoyl-L-alanyl-gamma-D-glutamyl-L-lysine + D-alanyl-D-alanine + ATP = UDP-N-acetyl-alpha-D-muramoyl-L-alanyl-gamma-D-glutamyl-L-lysyl-D-alanyl-D-alanine + ADP + phosphate + H(+)
- Rfe, UDP-N-acetylmuramyl pentapeptide phosphotransferase/UDP-N-acetylglucosamine-1-phosphate transferase (COG0472; EC 2.7.8.13): ATU_RS10240 (WP_006310449.1, 366 aa), ATU_RS22585 (WP_010974183.1, 381 aa)
  UDP-N-acetyl-alpha-D-muramoyl-L-alanyl-gamma-D-glutamyl-L-lysyl-D-alanyl-D-alanine + di-trans,octa-cis-undecaprenyl phosphate = Mur2Ac(oyl-L-Ala-gamma-D-Glu-L-Lys-D-Ala-D-Ala)-di-trans,octa-cis-undecaprenyl diphosphate + UMP
- MurG, UDP-N-acetylglucosamine:LPS N-acetylglucosamine transferase (COG0707; EC 2.4.1.227): ATU_RS10225 (WP_010972053.1, 378 aa)
  Mur2Ac(oyl-L-Ala-gamma-D-Glu-L-Lys-D-Ala-D-Ala)-di-trans,octa-cis-undecaprenyl diphosphate + UDP-N-acetyl-alpha-D-glucosamine = beta-D-GlcNAc-(1->4)-Mur2Ac(oyl-L-Ala-gamma-D-Glu-L-Lys-D-Ala-D-Ala)-di-trans,octa-cis-undecaprenyl diphosphate + UDP + H(+)
- MurI, Glutamate racemase (COG0796; EC 5.1.1.3): ATU_RS09130 (WP_006314071.1, 273 aa)
  L-glutamate = D-glutamate
- DdlA, D-alanine-D-alanine ligase (COG1181; EC 6.3.2.4): ATU_RS10200 (WP_010972048.1, 308 aa), ATU_RS26345 (WP_162180345.1, 47 aa)
  2 D-alanine + ATP = D-alanyl-D-alanine + ADP + phosphate + H(+)
- Alr, Alanine racemase (COG0787; EC 5.1.1.1): ATU_RS05350 (WP_010971382.1, 391 aa), ATU_RS15210 (WP_010972917.1, 388 aa)
  L-alanine = D-alanine
